# Cobalamin transport and metabolism - Pelagibacterium nitratireducens
KEGG pathway pnf04980
Organism: Pelagibacterium nitratireducens (Prokaryotes > Bacteria > Alphaproteobacteria > Pelagibacterium)
Genes are placed on KEGG's reference pathway by orthology. The organism may not use every step.
Only part of this genome's gene assignments is listed here.
Class: Organismal Systems > Digestive system

Interactions and regulation (reference wiring, genes placed by orthology)
Cobamide coenzyme activates scpA.

Genes
metH (V6617_05280): 5-methyltetrahydrofolate--homocysteine methyltransferase [K00548; EC 2.1.1.13]
scpA (V6617_05670): methylmalonyl-CoA mutase [K01847; EC 5.4.99.2]
